Chondroitin sulfate biosynthesis in Prolemur simus

Class: Glycan metabolism. Proteins placed by automatic annotation (unreviewed entries).

Member: protein xylosyltransferase (EC 2.4.2.26). Genes: XYLT1 (A0A8C8ZRW2), XYLT2 (A0A8C9AKP3)
  L-seryl-[protein] + UDP-alpha-D-xylose = 3-O-(beta-D-xylosyl)-L-seryl-[protein] + UDP + H(+) [RHEA:50192]
